Organism: Homo sapiens
Evidence: text mining, prediction, high-throughput screens or automatic expansion of pathway diagrams; not curated as such by hand

Text-mined or predicted regulation:
- HIF1A (Hypoxia-inducible factor 1-alpha) induces transcription of [this gene product] [GEREDB; PMID 17056006]
- Transcription factors without a cited paper, each regulates transcription of [this gene product]: CTCF, E2F1, E2F4, EGR1, ETS1, FOS, HNF4A, MITF, TFAP2C [PAZAR, DoRothEA confidence D]; TAL1 [ENCODE-proximal]

Target: POLM
Identifier: Q9NP87
Protein name: DNA-directed DNA/RNA polymerase mu